Organism: Parageobacillus galactosidasius. Proteins placed by automatic annotation (unreviewed entries).

Sub-pathway: L-homoserine from L-aspartate
Step 1 of 3: aspartate kinase (EC 2.7.2.4). Genes: B9L23_18170 (A0A226QKH0), B9L23_15725 (A0A226QM06), B9L23_06685 (A0A226QRM5)
  L-aspartate + ATP = 4-phospho-L-aspartate + ADP [RHEA:23776]
Step 2 of 3: aspartate-semialdehyde dehydrogenase (EC 1.2.1.11). Genes: asd (B9L23_06680, A0A226QS87)
  L-aspartate 4-semialdehyde + phosphate + NADP(+) = 4-phospho-L-aspartate + NADPH + H(+) [RHEA:24284]
Step 3 of 3: homoserine dehydrogenase (EC 1.1.1.3). Genes: B9L23_17045 (A0A226QMB4)
  L-homoserine + NADP(+) = L-aspartate 4-semialdehyde + NADPH + H(+) [RHEA:15761]

Sub-pathway: L-methionine from L-homocysteine (MetH route)
Step 1 of 1: methionine synthase (EC 2.1.1.13). Genes: B9L23_04195 (A0A226QQX1)
  (6S)-5-methyl-5,6,7,8-tetrahydrofolate + L-homocysteine = (6S)-5,6,7,8-tetrahydrofolate + L-methionine [RHEA:11172]

Sub-pathway: O-acetyl-L-homoserine from L-homoserine
Step 1 of 1: homoserine O-acetyltransferase (EC 2.3.1.31). Genes: metAA (B9L23_10115, A0A226QGH8)
  L-homoserine + acetyl-CoA = O-acetyl-L-homoserine + CoA [RHEA:13701]

Pathway: L-methionine biosynthesis via de novo pathway (amino-acid biosynthesis) in Parageobacillus galactosidasius.
